formaldehyde oxidation II (glutathione-dependent)

Organism: Zea mays CML69
Source: MaizeGDB_E2P2_CML69 E2P2 pathway table (computationally predicted pathway/genome database)

Reaction steps:
1. formaldehyde + glutathione => S-(hydroxymethyl)glutathione (EC 4.4.1.22; RXN-2961; spontaneous)
2. S-(hydroxymethyl)glutathione + NAD(P)+ => S-formylglutathione + NAD(P)H + H+ (EC 1.1.1.284; RXN-2962)
   enzyme: S-(hydroxymethyl)glutathione dehydrogenase, encoded by Zm00020ab184640, Zm00020ab262220
3. S-formylglutathione + H2O => H+ + formate + glutathione (EC 3.1.2.12; S-FORMYLGLUTATHIONE-HYDROLASE-RXN)
   enzyme: S-formylglutathione hydrolase, encoded by Zm00020ab010890, Zm00020ab142970, Zm00020ab368420

Genes (5): Zm00020ab184640, Zm00020ab262220, Zm00020ab010890, Zm00020ab142970, Zm00020ab368420

Identifier: PWY-1801
Synonyms: formaldehyde oxidation II (GSH-dependent)
Pathway class: Formaldehyde Oxidation
Evidence in the reference record: experimental

Summary (from the reference record of this pathway):
This pathway is required for the detoxification of formaldehyde and occurs in both bacteria and eukaryotes. Two enzymes involved in this pathway have been characterized in Arabidopsis thaliana: S-formylglutathione hydrolase [PMID 11888210] and glutathione-dependent formaldehyde dehydrogenase [PMID 8944774, 17087482].
